Pyridoxal 5'-phosphate salvage in Polaribacter haliotis

Class: Cofactor metabolism. Proteins placed by automatic annotation (unreviewed entries).

Sub-pathway: pyridoxal 5'-phosphate from pyridoxine 5'-phosphate
Step 1 of 1: pyridoxal 5'-phosphate synthase (EC 1.4.3.5). Genes: pdxH (H9I45_05605, A0A7L8AIX8)
  pyridoxine 5'-phosphate + O2 = pyridoxal 5'-phosphate + H2O2 [RHEA:15149]
  pyridoxamine 5'-phosphate + O2 + H2O = pyridoxal 5'-phosphate + H2O2 + NH4(+) [RHEA:15817]
